Organism: Gallus gallus

Receptors in cell-cell communication lists:
1. CD36: listed by ConnectomeDB2025; inferred from the human pair; PMID 36178190

Ligand: NRN1